D-alanine biosynthesis in Nocardioides pocheonensis

Class: Amino-acid biosynthesis. Proteins placed by automatic annotation (unreviewed entries).

Sub-pathway: D-alanine from L-alanine
Step 1 of 1: alanine racemase (EC 5.1.1.1). Genes: EFL26_00170 (A0A3N0GZ23)
  L-alanine = D-alanine [RHEA:20249]
